Acetyl-CoA biosynthesis in Thalassococcus profundi

Class: Metabolic intermediate biosynthesis. Proteins placed by automatic annotation (unreviewed entries).

Sub-pathway: acetyl-CoA from acetate
Step 1 of 2: acetate kinase (EC 2.7.2.1). Genes: ackA (DU478_03930, A0A369TUH9)
  acetate + ATP = acetyl phosphate + ADP [RHEA:11352]
